UMP biosynthesis via de novo pathway in Flavobacterium seoulense

Class: Pyrimidine metabolism. Proteins placed by automatic annotation (unreviewed entries).

Sub-pathway: (S)-dihydroorotate from bicarbonate
Step 1 of 3: carbamoyl-phosphate synthase (glutamine-hydrolyzing) (EC 6.3.5.5); glutaminase (EC 3.5.1.2). Genes: carA (FEM21_14710, A0A066WWQ5)
  hydrogencarbonate + L-glutamine + 2 ATP + H2O = carbamoyl phosphate + L-glutamate + 2 ADP + phosphate + 2 H(+) [RHEA:18633]
  L-glutamine + H2O = L-glutamate + NH4(+) [RHEA:15889]
Step 2 of 3: aspartate carbamoyltransferase (EC 2.1.3.2). Genes: pyrB (FEM21_31120, A0A066WT02)
  carbamoyl phosphate + L-aspartate = N-carbamoyl-L-aspartate + phosphate + H(+) [RHEA:20013]

Sub-pathway: orotate from (S)-dihydroorotate (quinone route)
Step 1 of 1: dihydroorotate dehydrogenase (quinone) (EC 1.3.5.2). Genes: pyrD (FEM21_07040, A0A066WQ18)
  (S)-dihydroorotate + a quinone = orotate + a quinol [RHEA:30187]

Sub-pathway: UMP from orotate
Step 1 of 2: orotate phosphoribosyltransferase (EC 2.4.2.10). Genes: pyrE (FEM21_07210, A0A066WZ04)
  orotidine 5'-phosphate + diphosphate = orotate + 5-phospho-alpha-D-ribose 1-diphosphate [RHEA:10380]
Step 2 of 2: orotidine-5'-phosphate decarboxylase (EC 4.1.1.23). Genes: pyrF (FEM21_06270, A0A066WZH4)
  orotidine 5'-phosphate + H(+) = UMP + CO2 [RHEA:11596]
